Organism: Lutimaribacter pacificus. Proteins placed by automatic annotation (unreviewed entries).

Member: L-erythrulose-1-phosphate isomerase (EC 5.3.1.33). Genes: tpiA (SAMN05444142_105241, A0A1H0F9Q8)
  L-erythrulose 1-phosphate = D-erythrulose 4-phosphate [RHEA:49588]

Pathway: erythritol degradation (carbohydrate metabolism) in Lutimaribacter pacificus.
